A KEGG organism pathway
Organism: Cellvibrio japonicus (Prokaryotes > Bacteria > other Gammaproteobacteria > Cellvibrio)
Projected from a reference pathway through KEGG orthologs, so not all of it need apply to this organism.

[Reaction sequence 1]
1) L-Glutamate => L-Glutamyl-tRNA(Glu). tRNA(Glu) + L-Glutamate + ATP <=> L-Glutamyl-tRNA(Glu) + Diphosphate + AMP (R05578, EC 6.1.1.17). Catalysed by glutamyl-tRNA synthetase: gltX (CJA_1379).
2) L-Glutamyl-tRNA(Glu) => (S)-4-Amino-5-oxopentanoate. L-Glutamyl-tRNA(Glu) + NADPH + H+ <=> (S)-4-Amino-5-oxopentanoate + tRNA(Glu) + NADP+ (R04109, EC 1.2.1.70). Catalysed by glutamyl-tRNA reductase: hemA (CJA_0651).
3) (S)-4-Amino-5-oxopentanoate => 5-Aminolevulinate. 5-Aminolevulinate <=> (S)-4-Amino-5-oxopentanoate (R02272, EC 5.4.3.8). Catalysed by glutamate-1-semialdehyde 2,1-aminomutase: hemL (CJA_0880).
4) 5-Aminolevulinate => Porphobilinogen. 2 5-Aminolevulinate <=> Porphobilinogen + 2 H2O (R00036, EC 4.2.1.24). Catalysed by porphobilinogen synthase: hemB (CJA_1906).
5) Porphobilinogen => Hydroxymethylbilane. 4 Porphobilinogen + H2O <=> Hydroxymethylbilane + 4 Ammonia (R00084, EC 2.5.1.61). Catalysed by hydroxymethylbilane synthase: hemC (CJA_3386).
6) Hydroxymethylbilane => Uroporphyrinogen III. Hydroxymethylbilane <=> Uroporphyrinogen III + H2O (R03165, EC 4.2.1.75). Catalysed by uroporphyrinogen-III synthase: hemD (CJA_3385).
7) Uroporphyrinogen III => Coproporphyrinogen III. Uroporphyrinogen III <=> Coproporphyrinogen III + 4 CO2 (R03197, EC 4.1.1.37). Catalysed by uroporphyrinogen decarboxylase: hemE (CJA_3144).
8) Coproporphyrinogen III => Protoporphyrinogen IX. Coproporphyrinogen III + Oxygen <=> Protoporphyrinogen IX + 2 CO2 + 2 H2O (R03220, EC 1.3.3.3). Catalysed by coproporphyrinogen III oxidase: hemF (CJA_3587). Alternatively: Coproporphyrinogen III + 2 S-Adenosyl-L-methionine <=> Protoporphyrinogen IX + 2 CO2 + 2 L-Methionine + 2 5'-Deoxyadenosine (R06895, EC 1.3.98.3). Catalysed by oxygen-independent coproporphyrinogen III oxidase: hemN (CJA_0984).
9) Protoporphyrinogen IX => Protoporphyrin. Protoporphyrinogen IX + 3 Acceptor <=> Protoporphyrin + 3 Reduced acceptor (R12605, EC 1.3.99.-). Catalysed by protoporphyrinogen IX oxidase: CJA_0882.
10) Protoporphyrin => Heme. Protoporphyrin + Fe2+ <=> Heme + 2 H+ (R00310, EC 4.98.1.1). Catalysed by protoporphyrin/coproporphyrin ferrochelatase: hemH (CJA_3661).

[Reaction sequence 2]
1) Cob(II)yrinate a,c diamide => Adenosyl cobyrinate a,c diamide. 2 ATP + 2 Cob(II)yrinate a,c diamide + [Reduced NADPH---hemoprotein reductase] <=> 2 Triphosphate + 2 Adenosyl cobyrinate a,c diamide + [Oxidized NADPH---hemoprotein reductase] (R12184, EC 2.5.1.17). Catalysed by cob(I)alamin adenosyltransferase: cobO (CJA_3774).
2) Adenosyl cobyrinate a,c diamide => Adenosyl cobyrinate hexaamide. Adenosyl cobyrinate a,c diamide + 4 L-Glutamine + 4 ATP + 4 H2O <=> Adenosyl cobyrinate hexaamide + 4 L-Glutamate + 4 Orthophosphate + 4 ADP (R05225, EC 6.3.5.10). Catalysed by adenosylcobyric acid synthase: cobQ (CJA_3773).
3) Adenosyl cobyrinate hexaamide => Adenosyl cobinamide. ATP + Adenosyl cobyrinate hexaamide + (R)-1-Aminopropan-2-ol <=> ADP + Orthophosphate + Adenosyl cobinamide (R07302, EC 6.3.1.10). Catalysed by cobalamin biosynthesis protein CobC: cobC (CJA_3768); adenosylcobinamide-phosphate synthase: cobD (CJA_3769).
4) Adenosyl cobinamide => Adenosyl cobinamide phosphate. Adenosyl cobinamide + ATP <=> Adenosyl cobinamide phosphate + ADP (R05221, EC 2.7.1.156). Catalysed by adenosylcobinamide kinase / adenosylcobinamide-phosphate guanylyltransferase: cobP (CJA_3770). Alternatively: Adenosyl cobinamide + GTP <=> Adenosyl cobinamide phosphate + GDP (R06558, EC 2.7.1.156). Catalysed by adenosylcobinamide kinase / adenosylcobinamide-phosphate guanylyltransferase: cobP.
Alternative to steps 3-4: Adenosyl cobyrinate hexaamide => Adenosyl cobinamide phosphate. Adenosyl cobyrinate hexaamide + D-1-Aminopropan-2-ol O-phosphate + ATP <=> Adenosyl cobinamide phosphate + ADP + Orthophosphate (R06529, EC 6.3.1.10). Catalysed by cobalamin biosynthesis protein CobC: cobC; adenosylcobinamide-phosphate synthase: cobD.
5) Adenosyl cobinamide phosphate => Adenosine-GDP-cobinamide. Adenosyl cobinamide phosphate + GTP <=> Adenosine-GDP-cobinamide + Diphosphate (R05222, EC 2.7.7.62). Catalysed by adenosylcobinamide kinase / adenosylcobinamide-phosphate guanylyltransferase: cobP.
6) New starting compound: Dimethylbenzimidazole => N1-(5-Phospho-alpha-D-ribosyl)-5,6-dimethylbenzimidazole. Nicotinate D-ribonucleotide + Dimethylbenzimidazole <=> Nicotinate + N1-(5-Phospho-alpha-D-ribosyl)-5,6-dimethylbenzimidazole + H+ (R04148, EC 2.4.2.21). Catalysed by nicotinate-nucleotide--dimethylbenzimidazole phosphoribosyltransferase: cobT (CJA_2896).
7) N1-(5-Phospho-alpha-D-ribosyl)-5,6-dimethylbenzimidazole => alpha-Ribazole. N1-(5-Phospho-alpha-D-ribosyl)-5,6-dimethylbenzimidazole + H2O <=> alpha-Ribazole + Orthophosphate (R04594, EC 3.1.3.73). Catalysed by alpha-ribazole phosphatase: CJA_2898.
8) Adenosine-GDP-cobinamide + alpha-Ribazole => Cobamide coenzyme. Cobamide coenzyme + GMP <=> Adenosine-GDP-cobinamide + alpha-Ribazole (R05223, EC 2.7.8.26). Catalysed by adenosylcobinamide-GDP ribazoletransferase: cobS (CJA_2897).

[Reaction sequence 3]
1) L-Glutamyl-tRNA(Glu) => (S)-4-Amino-5-oxopentanoate. Reaction R04109 (hemA), as in step 2 of reaction sequence 1.
2) (S)-4-Amino-5-oxopentanoate => 5-Aminolevulinate. Reaction R02272 (hemL), as in step 3 of reaction sequence 1.
3) 5-Aminolevulinate => Porphobilinogen. Reaction R00036 (hemB), as in step 4 of reaction sequence 1.
4) Porphobilinogen => Hydroxymethylbilane. Reaction R00084 (hemC), as in step 5 of reaction sequence 1.
5) Hydroxymethylbilane => Uroporphyrinogen III. Reaction R03165 (hemD), as in step 6 of reaction sequence 1.
6) Uroporphyrinogen III => Precorrin 2. 2 S-Adenosyl-L-methionine + Uroporphyrinogen III <=> 2 S-Adenosyl-L-homocysteine + Precorrin 2 (R03194, EC 2.1.1.107). Catalysed by uroporphyrin-III C-methyltransferase / precorrin-2 dehydrogenase / sirohydrochlorin ferrochelatase: CJA_2551; uroporphyrin-III C-methyltransferase: CJA_0323; uroporphyrin-III C-methyltransferase: CJA_3384.
7) Precorrin 2 => Sirohydrochlorin. Precorrin 2 + NAD+ <=> Sirohydrochlorin + NADH + H+ (R03947, EC 1.3.1.76). Catalysed by uroporphyrin-III C-methyltransferase / precorrin-2 dehydrogenase / sirohydrochlorin ferrochelatase: CJA_2551.
8) Sirohydrochlorin => Siroheme. Siroheme + 2 H+ <=> Fe2+ + Sirohydrochlorin (R02864, EC 4.99.1.4). Catalysed by uroporphyrin-III C-methyltransferase / precorrin-2 dehydrogenase / sirohydrochlorin ferrochelatase: CJA_2551.

[Further reactions]
Coproporphyrin III => Fe-coproporphyrin III. Fe-coproporphyrin III + 2 H+ <=> Coproporphyrin III + Fe2+ (R11329, EC 4.99.1.9). Catalysed by protoporphyrin/coproporphyrin ferrochelatase: hemH.
Cob(I)yrinate a,c diamide => Adenosyl cobyrinate a,c diamide. Cob(I)yrinate a,c diamide + ATP <=> Adenosyl cobyrinate a,c diamide + Triphosphate (R05220, EC 2.5.1.17). Catalysed by cob(I)alamin adenosyltransferase: cobO.
Uroporphyrinogen I => Coproporphyrinogen I. Uroporphyrinogen I <=> Coproporphyrinogen I + 4 CO2 (R04972, EC 4.1.1.37). Catalysed by uroporphyrinogen decarboxylase: hemE.
Fe2+ => Fe3+. Oxygen + 4 Fe2+ + 4 H+ <=> 4 Fe3+ + 2 H2O (R00078, EC 1.16.3.1). Catalysed by bacterioferritin: bfr (CJA_1065).
Heme => Heme O. Heme + H2O + trans,trans-Farnesyl diphosphate <=> Heme O + Diphosphate (R07411, EC 2.5.1.141). Catalysed by heme o synthase: cyoE (CJA_0873).
Heme O => Heme A. Heme O + H2O + 2 Acceptor <=> Heme A + 2 Reduced acceptor (R07412, EC 1.17.99.9). Catalysed by heme a synthase: CJA_0872.
Heme => Biliverdin-IX-delta + Fe2+. Heme + 3 Reduced acceptor + 3 Oxygen <=> Biliverdin-IX-delta + CO + Fe2+ + 3 Acceptor + 3 H2O (R11816, EC 1.14.99.58). Catalysed by heme oxygenase (biliverdin-IX-beta and delta-forming): CJA_2682.
Heme => Biliverdin-IX-beta + Fe2+. Heme + 3 Reduced acceptor + 3 Oxygen <=> Biliverdin-IX-beta + CO + Fe2+ + 3 Acceptor + 3 H2O (R11817, EC 1.14.99.58). Catalysed by heme oxygenase (biliverdin-IX-beta and delta-forming): CJA_2682.
Cob(I)alamin => Cobamide coenzyme. ATP + Cob(I)alamin <=> Triphosphate + Cobamide coenzyme (R01492, EC 2.5.1.17). Catalysed by cob(I)alamin adenosyltransferase: cobO.
Cobinamide => Adenosyl cobinamide. ATP + Cobinamide <=> Triphosphate + Adenosyl cobinamide (R07268, EC 2.5.1.17). Catalysed by cob(I)alamin adenosyltransferase: cobO.

[Compounds on the reference map, across all species]
L-Glutamate; Heme; Glycine; L-Threonine; Cobamide coenzyme; 5-Aminolevulinate; Bilirubin; Biliverdin; Cytochrome c; Cob(II)alamin; Siroheme; Cob(I)alamin; Porphobilinogen; Aquacob(III)alamin; Hydroxymethylbilane; Uroporphyrinogen III; Protoporphyrinogen IX; Hemoglobin; Chlorophyllide; Protoporphyrin; Precorrin 2; Uroporphyrin III; 4,5-Dioxopentanoate; Cyanocobalamin; Protochlorophyllide; L-Glutamyl-tRNA(Glu); Transferrin[Fe(II)]2; Dimethylbenzimidazole; Transferrin[Fe(III)]2; (R)-1-Aminopropan-2-ol; Coproporphyrinogen III; Aminoimidazole ribotide; Magnesium protoporphyrin; (S)-4-Amino-5-oxopentanoate; D-1-Aminopropan-2-ol O-phosphate; Magnesium protoporphyrin monomethyl ester; N1-(5-Phospho-alpha-D-ribosyl)-5,6-dimethylbenzimidazole; Chlorophyll a; Chlorophyll b; Uroporphyrinogen I; Uroporphyrin I; Coproporphyrinogen I; Coproporphyrin I; Coproporphyrin III; Precorrin 3A; Cobyrinate; Cobinamide; alpha-Ribazole; Coenzyme F430; Sirohydrochlorin; Apoferritin; Apotransferrin; Oxyhemoglobin; Myoglobin; Cytochrome a; Catalase; Peroxidase; (3Z)-Phycocyanobilin; Bilirubin beta-diglucuronide; L-Urobilinogen; I-Urobilinogen; D-Urobilinogen; L-Urobilin; Urobilin; D-Urobilin; Pheophytin a; Bacteriopheophytin; (3Z)-Phycoerythrobilin; (3Z)-Phytochromobilin; Precorrin 6Y; Precorrin 6X; Hydrogenobyrinate; Precorrin 3B; Precorrin 4; Precorrin 8X; Precorrin 5; Hydrogenobyrinate a,c diamide; Cob(II)yrinate a,c diamide; Cob(I)yrinate a,c diamide; Adenosyl cobyrinate a,c diamide; Adenosyl cobyrinate hexaamide; Adenosyl cobinamide; Adenosyl cobinamide phosphate; Adenosine-GDP-cobinamide; Bacteriochlorophyll a; Bacteriochlorophyll b; Cobalt-sirohydrochlorin; Cobalt-precorrin 4; Cobalt-precorrin 6; Cobalt-dihydro-precorrin 6; Cobalt-precorrin 8; 15,16-Dihydrobiliverdin; 13(1)-Hydroxy-magnesium-protoporphyrin IX 13-monomethyl ester; 13(1)-Oxo-magnesium-protoporphyrin IX 13-monomethyl ester; Divinylprotochlorophyllide; Divinyl chlorophyllide a; Divinylchlorophyll a; Zn-Bacteriochlorophyll a; L-Threonine O-3-phosphate; Fe2+; Fe3+; Heme A; Heme O; Cobalt-precorrin 5A; Cobalt-precorrin 5B; Cobalt-precorrin 7; 7(1)-Hydroxychlorophyllide a; Chlorophyllide b; Cobalt-factor III; Pheophorbide a; Red chlorophyll catabolite; Pyropheophorbide a; Primary fluorescent chlorophyll catabolite; 7(1)-Hydroxychlorophyll a; 3-Vinylbacteriochlorophyllide a; 3-Hydroxyethylbacteriochlorophyllide a; 3-Hydroxyethylchlorophyllide a; Bacteriochlorophyllide a; Bacteriochlorophyllide b; 8-Ethyl-12-methyl-3-vinylbacteriochlorophyllide d; Bacteriochlorophyllide d; Bacteriochlorophyllide c; Bacteriochlorophyll d; Bacteriochlorophyll c; Ferritin; 5-Oxo-delta-bilirubin; Geranylgeranyl bacteriochlorophyllide a; Fe-coproporphyrin III; 8,12-Diethyl-3-vinylbacteriochlorophyllide d; 12-Ethyl-8-propyl-3-vinylbacteriochlorophyllide d; 12-Ethyl-8-isobutyl-3-vinylbacteriochlorophyllide d; 8-Ethyl-12-methylbacteriochlorophyllide d; 8,12-Diethylbacteriochlorophyllide d; 12-Ethyl-8-propylbacteriochlorophyllide d; 12-Ethyl-8-isobutylbacteriochlorophyllide d; Geranylgeranyl bacteriochlorophyllide b; Nickel-sirohydrochlorin; Nickel-sirohydrochlorin a,c-diamide; 15,17(3)-Seco-F430-17(3)-acid; Bacteriochlorophyllide e; Biliverdin-IX-delta; Biliverdin-IX-beta; 5-Hydroxybenzimidazole; 12,18-Didecarboxysiroheme; Dihydro-heme d1; Heme d1; 5-Methoxybenzimidazole; 5-Methoxy-6-methylbenzimidazole

Name of this pathway: Porphyrin metabolism - Cellvibrio japonicus
KEGG pathway cja00860
Class: Metabolism > Metabolism of cofactors and vitamins

Porphyrins are a group of chemical compounds with the backbone ring structure consisting of four linked pyrrole units. Metal complexes of porphyrins, as well as those of corrinoids with the one-carbon shorter ring structure, play important biological roles. They include iron-containing heme, magnesium-containing chlorophyll, nickel-containing coenzyme F430 and cobalt-containing cobamide (such as vitamin B12 coenzyme) as shown in this map.

[Modules complete in this genome]
Heme biosynthesis, plants and bacteria, glutamate => heme (M00121)
Cobalamin biosynthesis, cobyrinate a,c-diamide => cobalamin (M00122)
Siroheme biosynthesis, glutamyl-tRNA => siroheme (M00846)

[Related pathways]
Purine metabolism; Alanine, aspartate and glutamate metabolism; Glycine, serine and threonine metabolism; Riboflavin metabolism
